Acetyl-CoA biosynthesis in Spiroplasma platyhelix PALS-1

Class: Metabolic intermediate biosynthesis. Proteins placed by automatic annotation (unreviewed entries).

Sub-pathway: acetyl-CoA from acetate
Step 1 of 2: acetate kinase (EC 2.7.2.1). Genes: ackA (HER12_03290, A0A846UE58)
  acetate + ATP = acetyl phosphate + ADP [RHEA:11352]
